Organism: Lonicera japonica
Source: MapMan bin assignment (PLAZA 5.0)

3-deoxy-D-arabino-heptulosonate 7-phosphate (DAHP) synthase (6):
Lj4C491G3, Lj3C781T0, Lj5C235T6, Lj4C726T2, Lj4C98G11, Lj4C241G1

3-dehydroquinate synthase (1):
Lj4A222T51

3-dehydroquinate dehydratase and dehydrogenase (7):
Lj1A39T32, Lj2A1184T85, Lj3C811G14, Lj5A680T25, Lj6A668G44, Lj6A668G45, Lj7C483G0

Kinase (3):
Lj4C866G0, Lj4C925G5, Lju41A59G25

3-phosphate (EPSP) synthase (2):
Lj7C530T15, Lj9A568G56

Chorismate synthase (1):
Lj1A914T43

MapMan bin: Amino acid metabolism > biosynthesis > shikimate family > shikimate pathway
Identifier: 4.1.5.1
Parent bin: Amino acid metabolism > biosynthesis > shikimate family
Child terms with annotated genes: Amino acid metabolism > biosynthesis > shikimate family > shikimate pathway > 3-deoxy-D-arabino-heptulosonate 7-phosphate (DAHP) synthase (6); Amino acid metabolism > biosynthesis > shikimate family > shikimate pathway > 3-dehydroquinate synthase (1); Amino acid metabolism > biosynthesis > shikimate family > shikimate pathway > 3-dehydroquinate dehydratase and shikimate dehydrogenase (7); Amino acid metabolism > biosynthesis > shikimate family > shikimate pathway > shikimate kinase (3); Amino acid metabolism > biosynthesis > shikimate family > shikimate pathway > 5-enolpyruvyl-shikimate 3-phosphate (EPSP) synthase (2); Amino acid metabolism > biosynthesis > shikimate family > shikimate pathway > chorismate synthase (1)
